A KEGG organism pathway
Organism: Mogibacterium diversum (Prokaryotes > Bacteria > Clostridia > Mogibacterium)
Derived from the reference map by orthology, which does not show that the pathway is active here.

## Interactions and regulation (reference wiring, genes placed by orthology)
- C5Q96_01335 [agrC] activates C5Q96_01330 [agrA] by phosphorylation.
- C5Q96_01330 [agrA] induces expression of C5Q96_01330 [agrA] and C5Q96_01335 [agrC].
- C5Q96_00040 [luxS] is linked to R-THMF (relation type not given).

## Genes
- C5Q96_00040: S-ribosylhomocysteine lyase [K07173; EC 4.4.1.21]
- C5Q96_07515: glutamate decarboxylase [K01580; EC 4.1.1.15]
- C5Q96_07510: glutamate:gamma-aminobutyrate antiporter [K20265]
- C5Q96_01120: hypothetical protein [K01999]
- C5Q96_02210: hypothetical protein [K20276]
- C5Q96_04885: AMP-dependent synthetase [K01897; EC 6.2.1.3]
- C5Q96_04890: AMP-dependent synthetase [K01897; EC 6.2.1.3]
- C5Q96_07950: AMP-dependent synthetase [K01897; EC 6.2.1.3]
- C5Q96_00615: hypothetical protein [K01897; EC 6.2.1.3]
- ribD (C5Q96_05335): bifunctional diaminohydroxyphosphoribosylaminopyrimidine deaminase/5-amino-6-(5-phosphoribosylamino)uracil reductase RibD [K11752; EC 3.5.4.26, 1.1.1.193]
- C5Q96_01335: ATP-binding protein [K07706; EC 2.7.13.3]
- C5Q96_01330: DNA-binding response regulator [K07707]
- C5Q96_07575: peptide ABC transporter substrate-binding protein [K02035]
- C5Q96_07565: peptide ABC transporter permease [K02033]
- C5Q96_07570: ABC transporter permease [K02034]
- C5Q96_07580: microcin ABC transporter ATP-binding protein [K02031, K02032]
- C5Q96_07465: protein translocase component YidC [K03217]
- C5Q96_02740: protein translocase subunit SecDF [K12257]
- secE (C5Q96_00345): preprotein translocase subunit SecE [K03073]
- C5Q96_01905: preprotein translocase subunit SecG [K03075]
- C5Q96_06120: preprotein translocase subunit SecY [K03076]
- yajC (C5Q96_02745): preprotein translocase subunit YajC [K03210]
- C5Q96_05010: preprotein translocase subunit SecA [K03070; EC 7.4.2.8]
- C5Q96_03170: signal recognition particle-docking protein FtsY [K03110]
- C5Q96_05725: signal recognition particle protein [K03106; EC 3.6.5.4]

## Compounds on the reference map, across all species
Oxygen; Orthophosphate; Sulfate; Succinate semialdehyde; 4-Aminobutanoate; L-Noradrenaline; L-Adrenaline; L-Fucose; N-Butyryl-L-homoserine lactone; N-(3-Oxooctanoyl)homoserine lactone; N-Heptanoylhomoserine lactone; N-(3-Hydroxy-7-cis-tetradecenoyl)homoserine lactone; 2-Heptyl-3-hydroxy-quinolone; AI-2; 3',5'-Cyclic diGMP; CAI-1; N-Acyl-L-homoserine lactone; cis-11-Methyl-2-dodecenoic acid; 2-Heptyl-4(1H)-quinolone; N-(4-Coumaroyl)-L-homoserine lactone; (4S)-4-Hydroxy-5-phosphooxypentane-2,3-dione; N-(3-Hydroxybutanoyl)-L-homoserine lactone; N-Hexanoyl-L-homoserine lactone; N-(3-Oxohexanoyl)-L-homoserine lactone; N-Octanoyl-L-homoserine lactone; N-3-Hydroxyoctanoyl-L-homoserine lactone; N-3-Oxo-dodecanoyl-L-homoserine lactone; cis-2-Dodecenoic acid; AIP-1; CSP; CSP; Blp; SHP2; SHP3; cCF10; iCF10; cAD1; iAD1; ComX pheromone; PhrA pentapeptide; PhrC pentapeptide; PhrE pentapeptide; PhrF pentapeptide; PhrG pentapeptide; PhrH pentapeptide; PhrK pentapeptide; NprX peptide; PapR peptide; AIP-2; AIP-3; AIP-4; AgrD peptide; AgrD1 peptide; GBAP; R-THMF

The pathway described above: Quorum sensing - Mogibacterium diversum
KEGG pathway mdv02024
Class: Cellular Processes > Cellular community - prokaryotes

Quorum sensing (QS) is a regulatory system that allows bacteria to share information about cell density and adjust gene expression accordingly. All QS bacteria produce and release chemical signal molecules called autoinducers (AIs) that increase in concentration as a function of cell density. The most commonly studied AIs belong to one of the following three categories: acylated homoserine lactones, also referred to as AI-1, used by Gram-negative bacteria; peptide signals, used by Gram-positive bacteria; and AI-2, used by both Gram-negative and Gram-positive bacteria. QS can be divided into at least 4 steps: production of AIs by the bacterial cell; release of AIs, either actively or passively, into the surrounding environment; recognition of AIs by specific receptors; and leading to changes in gene regulation once they exceed a threshold concentration. The processes controlled by QS include virulence, competence, conjugation, antibiotic production, motility, sporulation, and biofilm formation.
